Organism: Sphingomonas parva (ex Maeng et al. 2020). Proteins placed by automatic annotation (unreviewed entries).

Member: alpha,alpha-trehalose-phosphate synthase (UDP-forming) (EC 2.4.1.15). Genes: otsA (E2493_13110, A0A4Y8ZR54)
  D-glucose 6-phosphate + UDP-alpha-D-glucose = alpha,alpha-trehalose 6-phosphate + UDP + H(+) [RHEA:18889]
Member: trehalose-phosphatase (EC 3.1.3.12). Genes: otsB (E2493_13120, A0A4Y8ZP65)
  alpha,alpha-trehalose 6-phosphate + H2O = alpha,alpha-trehalose + phosphate [RHEA:23420]
Other members. Genes: treZ (E2493_20835, A0A4Y8ZJY8)

Pathway: trehalose biosynthesis (glycan biosynthesis) in Sphingomonas parva (ex Maeng et al. 2020).
